Pathway: Ether lipid metabolism - Serratia nematodiphila
KEGG pathway snem00565
Organism: Serratia nematodiphila (Prokaryotes > Bacteria > Enterobacteria > Serratia)
The steps and any description are KEGG's general ones. This genome's genes are matched to them by orthology.
Class: Metabolism > Lipid metabolism

[Reactions]
- O-1-Alk-1-enyl-2-acyl-sn-glycero-3-phosphoethanolamine => 1-(1-Alkenyl)-sn-glycero-3-phosphoethanolamine. O-1-Alk-1-enyl-2-acyl-sn-glycero-3-phosphoethanolamine + H2O <=> 1-(1-Alkenyl)-sn-glycero-3-phosphoethanolamine + Carboxylate (R07379, EC 3.1.1.4). Catalysed by phospholipase A1/A2: pldA (NLX84_00715).
- O-1-Alk-1-enyl-2-acyl-sn-glycero-3-phosphoethanolamine => 1-Alkenyl-2-acylglycerol. O-1-Alk-1-enyl-2-acyl-sn-glycero-3-phosphoethanolamine + H2O <=> 1-Alkenyl-2-acylglycerol + Ethanolamine phosphate (R07381, EC 3.1.4.3). Catalysed by phospholipase C: NLX84_21495.
- 1-Radyl-2-acyl-sn-glycero-3-phosphocholine => 1-Organyl-2-lyso-sn-glycero-3-phosphocholine. 1-Radyl-2-acyl-sn-glycero-3-phosphocholine + H2O <=> 1-Organyl-2-lyso-sn-glycero-3-phosphocholine + Carboxylate (R07387, EC 3.1.1.4). Catalysed by phospholipase A1/A2: pldA.
